Vitamins and Cofactor Biosynthesis in Roseivivax halotolerans JCM 10271
Subsystem of EMBL GEMs Roseivivax halotolerans JCM 10271, a genome-scale metabolic model of Roseivivax halotolerans JCM 10271. It holds 7 reactions and 5 genes.
The model file names no subsystems; reactions are grouped by the subsystem or pathway that their identifiers have in BiGG, VMH, KEGG or MetaCyc, so a group may be only a fragment of its pathway.

reaction | equation | compartment | EC | gene rule | PMID
ACPS: Acyl Carrier Protein Synthase | CoA + H2O -> 2 H+ + Pantetheine 4'-phosphate + Adenosine 3',5'-bisphosphate | cytosol | 3.6.1.- | WP_093009096.1 | -
HMPK2: Hydroxymethylpyrimidine kinase (CTP) | 4-Amino-5-hydroxymethyl-2-methylpyrimidine + CTP -> 4-Amino-2-methyl-5-phosphomethylpyrimidine + CDP + H+ | cytosol | - | WP_093009754.1 | -
HMPK3: Hydroxymethylpyrimidine kinase (UTP) | 4-Amino-5-hydroxymethyl-2-methylpyrimidine + UTP -> 4-Amino-2-methyl-5-phosphomethylpyrimidine + H+ + UDP | cytosol | - | WP_093009754.1 | -
HMPK4: Hydroxymethylpyrimidine kinase (GTP) | 4-Amino-5-hydroxymethyl-2-methylpyrimidine + GTP -> 4-Amino-2-methyl-5-phosphomethylpyrimidine + GDP + H+ | cytosol | - | WP_093009754.1 | -
PPNCL: Phosphopantothenate-cysteine ligase | D-4'-Phosphopantothenate + CTP + L-Cysteine -> N-((R)-4-Phosphopantothenoyl)-L-cysteine + CDP + H+ + Phosphate | cytosol | 6.3.2.5 | WP_093009644.1 | -
CPPPGOAN2: Oxygen Independent coproporphyrinogen-III oxidase | 2 S-Adenosyl-L-methionine + Coproporphyrinogen III + 2 NADPH + 2 Ferredoxin (oxidized form 4:2) -> 2 CO2 + 2 5'-Deoxyadenosine + 2 H+ + 2 L-Methionine + 2 NADP+ + Protoporphyrinogen IX + 2 Ferredoxin (reduced form 4:2) | cytosol | - | WP_093009133.1 | -
MECDPDH4: 2C-methyl-D-erythritol 2,4 cyclodiphosphate dehydratase | 2-C-methyl-D-erythritol 2,4-cyclodiphosphate + H+ + Ferredoxin (reduced form 4:2) -> 1-hydroxy-2-methyl-2-(E)-butenyl 4-diphosphate + H2O + Ferredoxin (oxidized form 4:2) | cytosol | - | WP_093009877.1 | -

Genes: WP_093009096.1, WP_093009133.1, WP_093009754.1, WP_093009877.1, WP_093009644.1